Organism: Brachypodium distachyon
Source: MapMan bin assignment (PLAZA 5.0)

Genes assigned to this bin (3):
- LOC100832661 (flotillin-like protein 2)
- Bradi3g29040
- LOC100845710 (flotillin-like protein 1)

MapMan bin: Vesicle trafficking > endocytic trafficking > clathrin-independent machinery > adapter protein (Flotillin)
Identifier: 22.4.5.1
Parent bin: Vesicle trafficking > endocytic trafficking > clathrin-independent machinery
